AGORA2 Lysinibacillus fusiformis ZC1: Fatty acid synthesis (part 1 of 2)
Organism: Lysinibacillus fusiformis ZC1
125 reactions and 46 genes.
Reactions are grouped by the subsystem they have in other AGORA2 strains.

1. 2-methylpropionyl-ACPmalonyl-[acyl-carrier-protein] C-acyltransferase (decarboxylating), EC 2.3.1.41
   2-methylpropionyl-ACP,isobutyryl-ACP + proton + Malonyl-[acyl-carrier protein] -> 4-methyl-3-oxo-pentanoyl-ACP + acyl carrier protein + Carbon dioxide  (cytoplasm)
   Genes: (BFZC1_RS08545 or BFZC1_RS07570) and (BFZC1_RS07565 or BFZC1_RS13190)

2. 4-methyl-3-oxo-pentanoyl-ACPNADP+ oxidoreductase, EC 1.1.1.100
   4-methyl-3-oxo-pentanoyl-ACP + proton + Nicotinamide adenine dinucleotide phosphate - reduced <-> 4-methyl-3-hydroxy-pentanoyl-ACP + Nicotinamide adenine dinucleotide phosphate  (cytoplasm)
   Genes: BFZC1_RS02710 or BFZC1_RS14945 or BFZC1_RS04120 or BFZC1_RS10890 or BFZC1_RS01130 or BFZC1_RS03710 or BFZC1_RS08555 or BFZC1_RS14930 or BFZC1_RS14765 or BFZC1_RS11565

3. 3-methylbutanoyl-ACPmalonyl-[acyl-carrier-protein] C-acyltransferase (decarboxylating), EC 2.3.1.41
   3-methylbutanoyl-ACP,isovaleryl-ACP + proton + Malonyl-[acyl-carrier protein] -> 5-methyl-3-oxo-hexanoyl-ACP + acyl carrier protein + Carbon dioxide  (cytoplasm)
   Genes: (BFZC1_RS07570 or BFZC1_RS08545) and (BFZC1_RS07565 or BFZC1_RS13190)

4. 5-methyl-3-oxo-hexanoyl-ACPNADP+ oxidoreductase, EC 1.1.1.100
   5-methyl-3-oxo-hexanoyl-ACP + proton + Nicotinamide adenine dinucleotide phosphate - reduced <-> 5-methyl-3-hydroxy-hexanoyl-ACP + Nicotinamide adenine dinucleotide phosphate  (cytoplasm)
   Genes: BFZC1_RS01130 or BFZC1_RS04120 or BFZC1_RS10890 or BFZC1_RS02710 or BFZC1_RS14945 or BFZC1_RS14765 or BFZC1_RS14930 or BFZC1_RS08555 or BFZC1_RS11565 or BFZC1_RS03710

5. 5-methyl-3-hydroxy-hexanoyl-ACP hydro-lyase, EC 4.2.1.59
   5-methyl-3-hydroxy-hexanoyl-ACP -> 5-methyl-trans-hex-2-enoyl-ACP + Water  (cytoplasm)

6. 5-methyl-trans-hex-2-enoyl-ACPNAD+ oxidoreductase (A-specific), EC 1.3.1.9
   5-methyl-trans-hex-2-enoyl-ACP + proton + Nicotinamide adenine dinucleotide - reduced -> 5-methyl-hexanoyl-ACP + Nicotinamide adenine dinucleotide  (cytoplasm)
   Genes: BFZC1_RS20035

7. 5-methyl-hexanoyl-ACPmalonyl-[acyl-carrier-protein] C-acyltransferase (decarboxylating), EC 2.3.1.41
   5-methyl-hexanoyl-ACP + proton + Malonyl-[acyl-carrier protein] -> 7-methyl-3-oxo-octanoyl-ACP + acyl carrier protein + Carbon dioxide  (cytoplasm)
   Genes: (BFZC1_RS07570 or BFZC1_RS08545) and (BFZC1_RS13190 or BFZC1_RS07565)

8. 7-methyl-3-oxo-octanoyl-ACPNADP+ oxidoreductase, EC 1.1.1.100
   7-methyl-3-oxo-octanoyl-ACP + proton + Nicotinamide adenine dinucleotide phosphate - reduced <-> 7-methyl-3-hydroxy-octanoyl-ACP + Nicotinamide adenine dinucleotide phosphate  (cytoplasm)
   Genes: BFZC1_RS10890 or BFZC1_RS04120 or BFZC1_RS01130 or BFZC1_RS02710 or BFZC1_RS14945 or BFZC1_RS08555 or BFZC1_RS14765 or BFZC1_RS14930 or BFZC1_RS11565 or BFZC1_RS03710

9. 7-methyl-3-hydroxy-octanoyl-ACP hydro-lyase, EC 4.2.1.59
   7-methyl-3-hydroxy-octanoyl-ACP -> 7-methyl-trans-oct-2-enoyl-ACP + Water  (cytoplasm)

10. 7-methyl-trans-oct-2-enoyl-ACPNAD+ oxidoreductase (A-specific), EC 1.3.1.9
   7-methyl-trans-oct-2-enoyl-ACP + proton + Nicotinamide adenine dinucleotide - reduced -> 7-methyl-octanoyl-ACP + Nicotinamide adenine dinucleotide  (cytoplasm)
   Genes: BFZC1_RS20035

11. 7-methyl-octanoyl-ACPmalonyl-[acyl-carrier-protein] C-acyltransferase (decarboxylating), EC 2.3.1.41
   7-methyl-octanoyl-ACP + proton + Malonyl-[acyl-carrier protein] -> 9-methyl-3-oxo-decanoyl-ACP + acyl carrier protein + Carbon dioxide  (cytoplasm)
   Genes: (BFZC1_RS07565 or BFZC1_RS13190) and (BFZC1_RS07570 or BFZC1_RS08545)

12. 9-methyl-3-oxo-decanoyl-ACPNADP+ oxidoreductase, EC 1.1.1.100
   9-methyl-3-oxo-decanoyl-ACP + proton + Nicotinamide adenine dinucleotide phosphate - reduced <-> 9-methyl-3-hydroxy-decanoyl-ACP + Nicotinamide adenine dinucleotide phosphate  (cytoplasm)
   Genes: BFZC1_RS14945 or BFZC1_RS02710 or BFZC1_RS01130 or BFZC1_RS04120 or BFZC1_RS10890 or BFZC1_RS03710 or BFZC1_RS11565 or BFZC1_RS14765 or BFZC1_RS14930 or BFZC1_RS08555

13. 9-methyl-3-hydroxy-decanoyl-ACP hydro-lyase, EC 4.2.1.59
   9-methyl-3-hydroxy-decanoyl-ACP -> 9-methyl-trans-dec-2-enoyl-ACP + Water  (cytoplasm)

14. 9-methyl-trans-dec-2-enoyl-ACPNAD+ oxidoreductase (A-specific), EC 1.3.1.9
   9-methyl-trans-dec-2-enoyl-ACP + proton + Nicotinamide adenine dinucleotide - reduced -> 9-methyl-decanoyl-ACP + Nicotinamide adenine dinucleotide  (cytoplasm)
   Genes: BFZC1_RS20035

15. 9-methyl-decanoyl-ACPmalonyl-[acyl-carrier-protein] C-acyltransferase (decarboxylating), EC 2.3.1.41
   9-methyl-decanoyl-ACP + proton + Malonyl-[acyl-carrier protein] -> 11-methyl-3-oxo-dodecanoyl-ACP + acyl carrier protein + Carbon dioxide  (cytoplasm)
   Genes: (BFZC1_RS08545 or BFZC1_RS07570) and (BFZC1_RS13190 or BFZC1_RS07565)

16. 11-methyl-3-oxo-dodecanoyl-ACPNADP+ oxidoreductase, EC 1.1.1.100
   11-methyl-3-oxo-dodecanoyl-ACP + proton + Nicotinamide adenine dinucleotide phosphate - reduced <-> 11-methyl-3-hydroxy-dodecanoyl-ACP + Nicotinamide adenine dinucleotide phosphate  (cytoplasm)
   Genes: BFZC1_RS01130 or BFZC1_RS04120 or BFZC1_RS10890 or BFZC1_RS02710 or BFZC1_RS14945 or BFZC1_RS14930 or BFZC1_RS14765 or BFZC1_RS08555 or BFZC1_RS11565 or BFZC1_RS03710

17. 11-methyl-3-hydroxy-dodecanoyl-ACP hydro-lyase, EC 4.2.1.59
   11-methyl-3-hydroxy-dodecanoyl-ACP -> 11-methyl-trans-dodec-2-enoyl-ACP + Water  (cytoplasm)

18. 11-methyl-trans-dodec-2-enoyl-ACPNAD+ oxidoreductase (A-specific), EC 1.3.1.9
   11-methyl-trans-dodec-2-enoyl-ACP + proton + Nicotinamide adenine dinucleotide - reduced -> 11-methyl-dodecanoyl-ACP + Nicotinamide adenine dinucleotide  (cytoplasm)
   Genes: BFZC1_RS20035

19. 11-methyl-dodecanoyl-ACPmalonyl-[acyl-carrier-protein] C-acyltransferase (decarboxylating), EC 2.3.1.41
   11-methyl-dodecanoyl-ACP + proton + Malonyl-[acyl-carrier protein] -> 13-methyl-3-oxo-tetra-decanoyl-ACP + acyl carrier protein + Carbon dioxide  (cytoplasm)
   Genes: (BFZC1_RS07565 or BFZC1_RS13190) and (BFZC1_RS07570 or BFZC1_RS08545)

20. 13-methyl-3-oxo-tetra-decanoyl-ACPNADP+ oxidoreductase, EC 1.1.1.100
   13-methyl-3-oxo-tetra-decanoyl-ACP + proton + Nicotinamide adenine dinucleotide phosphate - reduced <-> 13-methyl-3-hydroxy-tetra-decanoyl-ACP + Nicotinamide adenine dinucleotide phosphate  (cytoplasm)
   Genes: BFZC1_RS03710 or BFZC1_RS11565 or BFZC1_RS08555 or BFZC1_RS14765 or BFZC1_RS14930 or BFZC1_RS02710 or BFZC1_RS14945 or BFZC1_RS10890 or BFZC1_RS04120 or BFZC1_RS01130

21. 13-methyl-3-hydroxy-tetra-decanoyl-ACP hydro-lyase, EC 4.2.1.59
   13-methyl-3-hydroxy-tetra-decanoyl-ACP -> 13-methyl-trans-tetra-dec-2-enoyl-ACP + Water  (cytoplasm)

22. 13-methyl-trans-tetra-dec-2-enoyl-ACPNAD+ oxidoreductase (A-specific), EC 1.3.1.9
   13-methyl-trans-tetra-dec-2-enoyl-ACP + proton + Nicotinamide adenine dinucleotide - reduced -> 13-methyl-tetra-decanoyl-ACP + Nicotinamide adenine dinucleotide  (cytoplasm)
   Genes: BFZC1_RS20035

23. 13-methyl-tetra-decanoyl-ACPmalonyl-[acyl-carrier-protein] C-acyltransferase (decarboxylating), EC 2.3.1.41
   13-methyl-tetra-decanoyl-ACP + proton + Malonyl-[acyl-carrier protein] -> 15-methyl-3-oxo-hexa-decanoyl-ACP + acyl carrier protein + Carbon dioxide  (cytoplasm)
   Genes: (BFZC1_RS13190 or BFZC1_RS07565) and (BFZC1_RS08545 or BFZC1_RS07570)

24. 15-methyl-3-oxo-hexa-decanoyl-ACPNADP+ oxidoreductase, EC 1.1.1.100
   15-methyl-3-oxo-hexa-decanoyl-ACP + proton + Nicotinamide adenine dinucleotide phosphate - reduced <-> 15-methyl-3-hydroxy-hexa-decanoyl-ACP + Nicotinamide adenine dinucleotide phosphate  (cytoplasm)
   Genes: BFZC1_RS03710 or BFZC1_RS14765 or BFZC1_RS14930 or BFZC1_RS08555 or BFZC1_RS11565 or BFZC1_RS14945 or BFZC1_RS02710 or BFZC1_RS01130 or BFZC1_RS10890 or BFZC1_RS04120

25. 15-methyl-3-hydroxy-hexa-decanoyl-ACP hydro-lyase, EC 4.2.1.59
   15-methyl-3-hydroxy-hexa-decanoyl-ACP -> 15-methyl-trans-hexa-dec-2-enoyl-ACP + Water  (cytoplasm)

26. 15-methyl-trans-hexa-dec-2-enoyl-ACPNAD+ oxidoreductase (A-specific), EC 1.3.1.9
   15-methyl-trans-hexa-dec-2-enoyl-ACP + proton + Nicotinamide adenine dinucleotide - reduced -> 15-methyl-hexa-decanoyl-ACP + Nicotinamide adenine dinucleotide  (cytoplasm)
   Genes: BFZC1_RS20035

27. 4-methyl-3-oxo-hexanoyl-ACPmalonyl-[acyl-carrier-protein] C-acyltransferase (decarboxylating), EC 2.3.1.41
   2-methylbutanoyl-ACP,2-methylbutyryl-ACP + proton + Malonyl-[acyl-carrier protein] -> 4-methyl-3-oxo-hexanoyl-ACP + acyl carrier protein + Carbon dioxide  (cytoplasm)
   Genes: (BFZC1_RS07570 or BFZC1_RS08545) and (BFZC1_RS13190 or BFZC1_RS07565)

28. 4-methyl-3-oxo-hexanoyl-ACPNADP+ oxidoreductase, EC 1.1.1.100
   4-methyl-3-oxo-hexanoyl-ACP + proton + Nicotinamide adenine dinucleotide phosphate - reduced <-> 4-methyl-3-hydroxy-hexanoyl-ACP + Nicotinamide adenine dinucleotide phosphate  (cytoplasm)
   Genes: BFZC1_RS08555 or BFZC1_RS14930 or BFZC1_RS14765 or BFZC1_RS11565 or BFZC1_RS03710 or BFZC1_RS04120 or BFZC1_RS10890 or BFZC1_RS01130 or BFZC1_RS02710 or BFZC1_RS14945

29. 4-methyl-3-hydroxy-hexanoyl-ACP hydro-lyase, EC 4.2.1.59
   4-methyl-3-hydroxy-hexanoyl-ACP -> 4-methyl-trans-hex-2-enoyl-ACP + Water  (cytoplasm)

30. 4-methyl-trans-hex-2-enoyl-ACPNAD+ oxidoreductase (A-specific), EC 1.3.1.9
   4-methyl-trans-hex-2-enoyl-ACP + proton + Nicotinamide adenine dinucleotide - reduced -> 4-methyl-hexanoyl-ACP + Nicotinamide adenine dinucleotide  (cytoplasm)
   Genes: BFZC1_RS20035

31. 4-methyl-hexanoyl-ACPmalonyl-[acyl-carrier-protein] C-acyltransferase (decarboxylating), EC 2.3.1.41
   4-methyl-hexanoyl-ACP + proton + Malonyl-[acyl-carrier protein] -> 6-methyl-3-oxo-octanoyl-ACP + acyl carrier protein + Carbon dioxide  (cytoplasm)
   Genes: (BFZC1_RS08545 or BFZC1_RS07570) and (BFZC1_RS13190 or BFZC1_RS07565)

32. 6-methyl-3-oxo-octanoyl-ACPNADP+ oxidoreductase, EC 1.1.1.100
   6-methyl-3-oxo-octanoyl-ACP + proton + Nicotinamide adenine dinucleotide phosphate - reduced <-> 6-methyl-3-hydroxy-octanoyl-ACP + Nicotinamide adenine dinucleotide phosphate  (cytoplasm)
   Genes: BFZC1_RS02710 or BFZC1_RS14945 or BFZC1_RS10890 or BFZC1_RS04120 or BFZC1_RS01130 or BFZC1_RS03710 or BFZC1_RS08555 or BFZC1_RS14930 or BFZC1_RS14765 or BFZC1_RS11565

33. 6-methyl-3-hydroxy-octanoyl-ACP hydro-lyase, EC 4.2.1.59
   6-methyl-3-hydroxy-octanoyl-ACP -> 6-methyl-trans-oct-2-enoyl-ACP + Water  (cytoplasm)

34. 6-methyl-trans-oct-2-enoyl-ACPNAD+ oxidoreductase (A-specific), EC 1.3.1.9
   6-methyl-trans-oct-2-enoyl-ACP + proton + Nicotinamide adenine dinucleotide - reduced -> 6-methyl-octanoyl-ACP + Nicotinamide adenine dinucleotide  (cytoplasm)
   Genes: BFZC1_RS20035

35. 6-methyl-octanoyl-ACPmalonyl-[acyl-carrier-protein] C-acyltransferase (decarboxylating), EC 2.3.1.41
   6-methyl-octanoyl-ACP + proton + Malonyl-[acyl-carrier protein] -> 8-methyl-3-oxo-decanoyl-ACP + acyl carrier protein + Carbon dioxide  (cytoplasm)
   Genes: (BFZC1_RS07565 or BFZC1_RS13190) and (BFZC1_RS07570 or BFZC1_RS08545)

36. 8-methyl-3-oxo-decanoyl-ACPNADP+ oxidoreductase, EC 1.1.1.100
   8-methyl-3-oxo-decanoyl-ACP + proton + Nicotinamide adenine dinucleotide phosphate - reduced <-> 8-methyl-3-hydroxy-decanoyl-ACP + Nicotinamide adenine dinucleotide phosphate  (cytoplasm)
   Genes: BFZC1_RS08555 or BFZC1_RS14765 or BFZC1_RS14930 or BFZC1_RS11565 or BFZC1_RS03710 or BFZC1_RS10890 or BFZC1_RS04120 or BFZC1_RS01130 or BFZC1_RS02710 or BFZC1_RS14945

37. 8-methyl-3-hydroxy-decanoyl-ACP hydro-lyase, EC 4.2.1.59
   8-methyl-3-hydroxy-decanoyl-ACP -> 8-methyl-trans-dec-2-enoyl-ACP + Water  (cytoplasm)

38. 8-methyl-trans-dec-2-enoyl-ACPNAD+ oxidoreductase (A-specific), EC 1.3.1.9
   8-methyl-trans-dec-2-enoyl-ACP + proton + Nicotinamide adenine dinucleotide - reduced -> 8-methyl-decanoyl-ACP + Nicotinamide adenine dinucleotide  (cytoplasm)
   Genes: BFZC1_RS20035

39. 8-methyl-decanoyl-ACPmalonyl-[acyl-carrier-protein] C-acyltransferase (decarboxylating), EC 2.3.1.41
   8-methyl-decanoyl-ACP + proton + Malonyl-[acyl-carrier protein] -> 10-methyl-3-oxo-dodecanoyl-ACP + acyl carrier protein + Carbon dioxide  (cytoplasm)
   Genes: (BFZC1_RS08545 or BFZC1_RS07570) and (BFZC1_RS07565 or BFZC1_RS13190)

40. 10-methyl-3-oxo-dodecanoyl-ACPNADP+ oxidoreductase, EC 1.1.1.100
   10-methyl-3-oxo-dodecanoyl-ACP + proton + Nicotinamide adenine dinucleotide phosphate - reduced <-> 10-methyl-3-hydroxy-dodecanoyl-ACP + Nicotinamide adenine dinucleotide phosphate  (cytoplasm)
   Genes: BFZC1_RS03710 or BFZC1_RS08555 or BFZC1_RS14930 or BFZC1_RS14765 or BFZC1_RS11565 or BFZC1_RS14945 or BFZC1_RS02710 or BFZC1_RS04120 or BFZC1_RS10890 or BFZC1_RS01130

41. 10-methyl-3-hydroxy-dodecanoyl-ACP hydro-lyase, EC 4.2.1.59
   10-methyl-3-hydroxy-dodecanoyl-ACP -> 10-methyl-trans-dodec-2-enoyl-ACP + Water  (cytoplasm)

42. 10-methyl-trans-dodec-2-enoyl-ACPNAD+ oxidoreductase (A-specific), EC 1.3.1.9
   10-methyl-trans-dodec-2-enoyl-ACP + proton + Nicotinamide adenine dinucleotide - reduced -> 10-methyl-dodecanoyl-ACP + Nicotinamide adenine dinucleotide  (cytoplasm)
   Genes: BFZC1_RS20035

43. 10-methyl-dodecanoyl-ACPmalonyl-[acyl-carrier-protein] C-acyltransferase (decarboxylating), EC 2.3.1.41
   10-methyl-dodecanoyl-ACP + proton + Malonyl-[acyl-carrier protein] -> 12-methyl-3-oxo-tetra-decanoyl-ACP + acyl carrier protein + Carbon dioxide  (cytoplasm)
   Genes: (BFZC1_RS08545 or BFZC1_RS07570) and (BFZC1_RS07565 or BFZC1_RS13190)

44. 12-methyl-3-oxo-tetra-decanoyl-ACPNADP+ oxidoreductase, EC 1.1.1.100
   12-methyl-3-oxo-tetra-decanoyl-ACP + proton + Nicotinamide adenine dinucleotide phosphate - reduced <-> 12-methyl-3-hydroxy-tetra-decanoyl-ACP + Nicotinamide adenine dinucleotide phosphate  (cytoplasm)
   Genes: BFZC1_RS03710 or BFZC1_RS11565 or BFZC1_RS14765 or BFZC1_RS14930 or BFZC1_RS08555 or BFZC1_RS14945 or BFZC1_RS02710 or BFZC1_RS01130 or BFZC1_RS04120 or BFZC1_RS10890

45. 12-methyl-3-hydroxy-tetra-decanoyl-ACP hydro-lyase, EC 4.2.1.59
   12-methyl-3-hydroxy-tetra-decanoyl-ACP -> 12-methyl-trans-tetra-dec-2-enoyl-ACP + Water  (cytoplasm)

46. 12-methyl-trans-tetra-dec-2-enoyl-ACPNAD+ oxidoreductase (A-specific), EC 1.3.1.9
   12-methyl-trans-tetra-dec-2-enoyl-ACP + proton + Nicotinamide adenine dinucleotide - reduced -> 12-methyl-tetra-decanoyl-ACP + Nicotinamide adenine dinucleotide  (cytoplasm)
   Genes: BFZC1_RS20035

47. 12-methyl-tetra-decanoyl-ACPmalonyl-[acyl-carrier-protein] C-acyltransferase (decarboxylating), EC 2.3.1.41
   12-methyl-tetra-decanoyl-ACP + proton + Malonyl-[acyl-carrier protein] -> 14-methyl-3-oxo-hexa-decanoyl-ACP + acyl carrier protein + Carbon dioxide  (cytoplasm)
   Genes: (BFZC1_RS13190 or BFZC1_RS07565) and (BFZC1_RS08545 or BFZC1_RS07570)

48. 14-methyl-3-oxo-hexa-decanoyl-ACPNADP+ oxidoreductase, EC 1.1.1.100
   14-methyl-3-oxo-hexa-decanoyl-ACP + proton + Nicotinamide adenine dinucleotide phosphate - reduced <-> 14-methyl-3-hydroxy-hexa-decanoyl-ACP + Nicotinamide adenine dinucleotide phosphate  (cytoplasm)
   Genes: BFZC1_RS03710 or BFZC1_RS11565 or BFZC1_RS14765 or BFZC1_RS14930 or BFZC1_RS08555 or BFZC1_RS14945 or BFZC1_RS02710 or BFZC1_RS01130 or BFZC1_RS04120 or BFZC1_RS10890

49. 14-methyl-3-hydroxy-hexa-decanoyl-ACP hydro-lyase, EC 4.2.1.59
   14-methyl-3-hydroxy-hexa-decanoyl-ACP -> 14-methyl-trans-hexa-dec-2-enoyl-ACP + Water  (cytoplasm)

50. 14-methyl-trans-hexa-dec-2-enoyl-ACPNAD+ oxidoreductase (A-specific), EC 1.3.1.9
   14-methyl-trans-hexa-dec-2-enoyl-ACP + proton + Nicotinamide adenine dinucleotide - reduced -> 14-methyl-hexa-decanoyl-ACP + Nicotinamide adenine dinucleotide  (cytoplasm)
   Genes: BFZC1_RS20035

51. acyl-CoA dehydrogeanse (hexanoyl-CoA), irreversible
   Flavin adenine dinucleotide oxidized + Hexanoyl-CoA (n-C6:0CoA) -> Flavin adenine dinucleotide reduced + trans-Hex-2-enoyl-CoA  (cytoplasm)
   Genes: BFZC1_RS09220

52. acyl-CoA dehydrogenase (octanoyl-CoA), EC 1.3.3.6, 1.3.8.7, 1.3.8.8
   Flavin adenine dinucleotide oxidized + Octanoyl-CoA (n-C8:0CoA) <-> Flavin adenine dinucleotide reduced + trans-Oct-2-enoyl-CoA  (cytoplasm)
   Genes: BFZC1_RS09220

53. 3-hydroxyacyl-CoA dehydratase (3-hydroxyoctanoyl-CoA), EC 4.2.1.17
   (S)-3-Hydroxyoctanoyl-CoA <-> Water + trans-Oct-2-enoyl-CoA  (cytoplasm)
   Genes: WP_004230780.1 or WP_004224820.1 or WP_004225519.1 or BFZC1_RS03195 or BFZC1_RS05540 or BFZC1_RS13110 or WP_004226245.1 or BFZC1_RS01395 or WP_004226413.1

54. acyl-CoA dehydrogenase (decanoyl-CoA), EC 1.3.99.3
   Decanoyl-CoA (n-C10:0CoA) + Flavin adenine dinucleotide oxidized <-> trans-Dec-2-enoyl-CoA + Flavin adenine dinucleotide reduced  (cytoplasm)
   Genes: BFZC1_RS09220

55. 3-hydroxyacyl-CoA dehydratase (3-hydroxydecanoyl-CoA), EC 4.2.1.17
   (S)-3-Hydroxydecanoyl-CoA <-> trans-Dec-2-enoyl-CoA + Water  (cytoplasm)
   Genes: BFZC1_RS13110 or WP_004226245.1 or BFZC1_RS01395 or WP_004226413.1 or WP_004230780.1 or WP_004224820.1 or BFZC1_RS03195 or WP_004225519.1 or BFZC1_RS05540

56. acyl-CoA dehydrogenase (dodecanoyl-CoA), EC 1.3.3.6, 1.3.8.7, 1.3.8.8
   Dodecanoyl-CoA (n-C12:0CoA) + Flavin adenine dinucleotide oxidized <-> trans-Dodec-2-enoyl-CoA + Flavin adenine dinucleotide reduced  (cytoplasm)
   Genes: BFZC1_RS09220

57. 3-hydroxyacyl-CoA dehydratase (3-hydroxydodecanoyl-CoA), EC 4.2.1.17
   (S)-3-Hydroxydodecanoyl-CoA <-> trans-Dodec-2-enoyl-CoA + Water  (cytoplasm)
   Genes: BFZC1_RS05540 or WP_004224820.1 or BFZC1_RS03195 or WP_004225519.1 or WP_004230780.1 or WP_004226413.1 or WP_004226245.1 or BFZC1_RS01395 or BFZC1_RS13110

58. enoyl-[acyl-carrier-protein] reductase (NADH) (n-C10:0), EC 1.3.1.9
   proton + Nicotinamide adenine dinucleotide - reduced + trans-Dec-2-enoyl-[acyl-carrier protein] -> Decanoyl-ACP (n-C10:0ACP) + Nicotinamide adenine dinucleotide  (cytoplasm)
   Genes: BFZC1_RS20035

59. 3-oxoacyl-[acyl-carrier-protein] synthase (n-C12:0), EC 2.3.1.41
   Decanoyl-ACP (n-C10:0ACP) + proton + Malonyl-[acyl-carrier protein] -> 3-Oxododecanoyl-[acyl-carrier protein] + acyl carrier protein + Carbon dioxide  (cytoplasm)
   Genes: (BFZC1_RS08545 or BFZC1_RS07570) and (BFZC1_RS07565 or BFZC1_RS13190)

60. 3-oxoacyl-[acyl-carrier-protein] reductase (n-C12:0), EC 1.1.1.100
   3-Oxododecanoyl-[acyl-carrier protein] + proton + Nicotinamide adenine dinucleotide phosphate - reduced <-> (R)-3-Hydroxydodecanoyl-[acyl-carrier protein] + Nicotinamide adenine dinucleotide phosphate  (cytoplasm)
   Genes: BFZC1_RS02710 or BFZC1_RS14945 or BFZC1_RS01130 or BFZC1_RS04120 or BFZC1_RS10890 or BFZC1_RS03710 or BFZC1_RS14765 or BFZC1_RS14930 or BFZC1_RS08555 or BFZC1_RS11565

61. 10-methyl-trans-undec-2-enoyl-ACPNAD+ oxidoreductase (A-specific), EC 1.3.1.9
   10-methyl-trans-undec-2-enoyl-ACP + proton + Nicotinamide adenine dinucleotide - reduced -> 10-methyl-undecanoyl-ACP + Nicotinamide adenine dinucleotide  (cytoplasm)
   Genes: BFZC1_RS20035

62. 10-methyl-undecanoyl-ACPmalonyl-[acyl-carrier-protein] C-acyltransferase (decarboxylating), EC 2.3.1.41
   10-methyl-undecanoyl-ACP + proton + Malonyl-[acyl-carrier protein] -> 12-methyl-3-oxo-tridecanoyl-ACP + acyl carrier protein + Carbon dioxide  (cytoplasm)
   Genes: (BFZC1_RS13190 or BFZC1_RS07565) and (BFZC1_RS08545 or BFZC1_RS07570)

63. 12-methyl-3-oxo-tridecanoyl-ACPNADP+ oxidoreductase, EC 1.1.1.100
   12-methyl-3-oxo-tridecanoyl-ACP + proton + Nicotinamide adenine dinucleotide phosphate - reduced <-> 12-methyl-3-hydroxy-tridecanoyl-ACP + Nicotinamide adenine dinucleotide phosphate  (cytoplasm)
   Genes: BFZC1_RS03710 or BFZC1_RS11565 or BFZC1_RS08555 or BFZC1_RS14930 or BFZC1_RS14765 or BFZC1_RS14945 or BFZC1_RS02710 or BFZC1_RS04120 or BFZC1_RS10890 or BFZC1_RS01130

64. enoyl-[acyl-carrier-protein] reductase (NADH) (n-C12:0), EC 1.3.1.9
   proton + Nicotinamide adenine dinucleotide - reduced + trans-Dodec-2-enoyl-[acyl-carrier protein] -> Dodecanoyl-ACP (n-C12:0ACP) + Nicotinamide adenine dinucleotide  (cytoplasm)
   Genes: BFZC1_RS20035

65. 3-oxoacyl-[acyl-carrier-protein] synthase (n-C14:0), EC 2.3.1.41
   Dodecanoyl-ACP (n-C12:0ACP) + proton + Malonyl-[acyl-carrier protein] -> 3-Oxotetradecanoyl-[acyl-carrier protein] + acyl carrier protein + Carbon dioxide  (cytoplasm)
   Genes: (BFZC1_RS08545 or BFZC1_RS07570) and (BFZC1_RS13190 or BFZC1_RS07565)

66. 3-oxoacyl-[acyl-carrier-protein] reductase (n-C14:0), EC 1.1.1.100
   3-Oxotetradecanoyl-[acyl-carrier protein] + proton + Nicotinamide adenine dinucleotide phosphate - reduced <-> (R)-3-Hydroxytetradecanoyl-[acyl-carrier protein] + Nicotinamide adenine dinucleotide phosphate  (cytoplasm)
   Genes: BFZC1_RS03710 or BFZC1_RS08555 or BFZC1_RS14765 or BFZC1_RS14930 or BFZC1_RS11565 or BFZC1_RS14945 or BFZC1_RS02710 or BFZC1_RS10890 or BFZC1_RS04120 or BFZC1_RS01130

67. 12-methyl-trans-tridec-2-enoyl-ACPNAD+ oxidoreductase (A-specific), EC 1.3.1.9
   12-methyl-trans-tridec-2-enoyl-ACP + proton + Nicotinamide adenine dinucleotide - reduced -> 12-methyl-tridecanoyl-ACP + Nicotinamide adenine dinucleotide  (cytoplasm)
   Genes: BFZC1_RS20035

68. 12-methyl-tridecanoyl-ACPmalonyl-[acyl-carrier-protein] C-acyltransferase (decarboxylating), EC 2.3.1.41
   12-methyl-tridecanoyl-ACP + proton + Malonyl-[acyl-carrier protein] -> 14-methyl-3-oxo-pentadecanoyl-ACP + acyl carrier protein + Carbon dioxide  (cytoplasm)
   Genes: (BFZC1_RS13190 or BFZC1_RS07565) and (BFZC1_RS07570 or BFZC1_RS08545)